A KEGG organism pathway
Organism: Vanessa cardui (painted lady) (Eukaryotes > Animals > Insects > Lepidoptera)
Projected from a reference pathway through KEGG orthologs, so not all of it need apply to this organism.

Reactions:
Riboflavin => FMN. ATP + Riboflavin <=> ADP + FMN (R00549, EC 2.7.1.26). Catalysed by riboflavin kinase: Rfk (124538998).
FMN => FAD. ATP + FMN <=> Diphosphate + FAD (R00161, EC 2.7.7.2). Catalysed by FAD synthetase: LOC124530295 (124530295).
FMN => Riboflavin. FMN + H2O <=> Riboflavin + Orthophosphate (R00548, EC 3.1.3.2). Catalysed by low molecular weight phosphotyrosine protein phosphatase: 124531840, 124531851; lysosomal acid phosphatase: 124537197, 124542944, 124542945, 124537941, 124530804.
Riboflavin => Reduced riboflavin. Reduced riboflavin + NADP+ <=> Riboflavin + NADPH + H+ (R05707, EC 1.5.1.30). Catalysed by biliverdin reductase / flavin reductase: 124538436.
FAD => FADH2. FAD + NADPH + H+ <=> FADH2 + NADP+ (R09520, EC 1.5.1.30). Catalysed by biliverdin reductase / flavin reductase: 124538436.

The pathway described above: Riboflavin metabolism - Vanessa cardui (painted lady)
KEGG pathway vcd00740
Class: Metabolism > Metabolism of cofactors and vitamins
